Chryseobacterium salivictor NBC 122
===================================

Carbohydrate-active enzymes of this genome, by CAZy family (locus or protein name [GenBank protein]).
Taxonomy ID: 2547600
Lineage: cellular organisms; Bacteria; Pseudomonadati; FCB group; Bacteroidota/Chlorobiota group; Bacteroidota; Flavobacteriia; Flavobacteriales; Weeksellaceae; Chryseobacterium group; Chryseobacterium
Glycoside Hydrolases (GH) in 20 proteins; GlycosylTransferases (GT) in 65 proteins; Polysaccharide Lyases (PL) in 6 proteins; Carbohydrate Esterases (CE) in 3 proteins; Carbohydrate-Binding Modules (CBM) in 6 proteins

GH3
  NBC122_00669 (NagZ) [QBO57505.1]
  NBC122_02068 [QBO58876.1]
GH13
  NBC122_01297 (AmyA) [QBO58124.1]
  NBC122_00238 [QBO57093.1]
  NBC122_01845 [QBO58660.1]
  NBC122_00047 (MalS) [QBO56907.1]
GH18+CE4+GT2
  NBC122_02201 (Pgac_2) [QBO59007.1]
GH25
  NBC122_00463 (AcM) [QBO57312.1]
GH73+CBM50+CBM50
  NBC122_01425 (LytG) [QBO58251.1]
GH97
  NBC122_01841 (SusB) [QBO58656.1]
GH130
  NBC122_00208 [QBO57066.1]
  NBC122_00175 [QBO57033.1]
GH144
  NBC122_02067 [QBO58875.1]
  NBC122_02066 [QBO58874.1]
GH171
  NBC122_01783 [QBO58598.1]
GHnc
  NBC122_02015 [QBO58823.1]
  NBC122_00490 [QBO57339.1]
GT2
  NBC122_02498 (RgtE) [QBO59302.1]
  NBC122_00693 (Epsj_2) [QBO57528.1]
  NBC122_00583 (WfgD) [QBO57420.1]
  NBC122_01552 (Epsh_1) [QBO58367.1]
  NBC122_01538 (HyaD) [QBO58353.1]
  NBC122_02679 (Wbbl_2) [QBO59481.1]
  NBC122_00647 (Epsj_1) [QBO57483.1]
  NBC122_00644 [QBO57480.1]
  NBC122_00645 (Kfoc_1) [QBO57481.1]
  NBC122_00051 (Pgac_1) [QBO56911.1]
  NBC122_01546 (Tagf_1) [QBO58361.1]
  NBC122_01542 (Epsj_3) [QBO58357.1]
  NBC122_01554 (PglI) [QBO58369.1]
  NBC122_00796 (Ppm1) [QBO57631.1]
  NBC122_00648 (Kfoc_2) [QBO57484.1]
  NBC122_02880 (Epsh_3) [QBO59680.1]
  NBC122_02627 [QBO59429.1]
  NBC122_01540 (Kfoc_3) [QBO58355.1]
  NBC122_01351 (Suns_2) [QBO58178.1]
  NBC122_01358 (EpsE) [QBO58185.1]
  NBC122_02257 (Epsh_2) [QBO59063.1]
  NBC122_01349 (Suns_1) [QBO58176.1]
  NBC122_01556 (Tagf_2) [QBO58371.1]
  NBC122_00415 (IcaA) [QBO57264.1]
  NBC122_02039 (Wbbl_1) [QBO58847.1]
  NBC122_02038 (Epsj_4) [QBO58846.1]
GT4
  NBC122_02877 (Pglj_3) [QBO59677.1]
  NBC122_00350 [QBO57199.1]
  NBC122_01553 (EpsF) [QBO58368.1]
  NBC122_01555 (EpsD) [QBO58370.1]
  NBC122_02875 (GlgM) [QBO59675.1]
  NBC122_02885 (Pimb_2) [QBO59685.1]
  NBC122_00356 (Gtf1) (fragment) [QBO57205.1]
  NBC122_02625 (MshA) [QBO59427.1]
  NBC122_01551 (Tage_2) [QBO58366.1]
  NBC122_01353 [QBO58180.1]
  NBC122_00670 (BshA) [QBO57506.1]
  NBC122_00207 (Pimb_1) [QBO57065.1]
  NBC122_01549 (Tage_1) [QBO58364.1]
  NBC122_01558 (PglA) [QBO58373.1]
  NBC122_00748 [QBO57583.1]
  NBC122_02286 (Pglj_2) [QBO59091.1]
  NBC122_00963 [QBO57795.1]
  NBC122_00652 (Pglj_1) [QBO57488.1]
  NBC122_00646 [QBO57482.1]
  NBC122_00204 (MfpsA) [QBO57062.1]
GT5
  NBC122_01902 (Glga_2) [QBO58710.1]
  NBC122_00329 (Glga_1) (fragment) [QBO57183.1]
GT19
  NBC122_01240 (LpxB) [QBO58067.1]
GT28
  NBC122_00981 (MurG) [QBO57813.1]
GT30
  NBC122_00585 (KdtA) [QBO57422.1]
GT32
  NBC122_01548 [QBO58363.1]
GT35
  NBC122_00041 (GlgP) [QBO56901.1]
GT51
  NBC122_02261 (MtgA) [QBO59066.1]
  NBC122_00820 (MrcA) [QBO57655.1]
GT101
  NBC122_01545 [QBO58360.1]
GT119
  NBC122_00835 (MrdB) [QBO57670.1]
  NBC122_00982 (RodA) [QBO57814.1]
GT122
  NBC122_02876 (EpsG) [QBO59676.1]
  NBC122_00358 [QBO57207.1]
  NBC122_00692 [QBO57527.1]
GTnc
  NBC122_01780 [QBO58595.1]
  NBC122_01557 [QBO58372.1]
  NBC122_01537 [QBO58352.1]
PL6
  NBC122_01604 (CslB) [QBO58419.1]
PL7
  NBC122_01616 (AlyA) [QBO58431.1]
  NBC122_01608 [QBO58423.1]
PL12
  NBC122_01606 (fragment) [QBO58421.1]
  NBC122_01605 (HepC) (fragment) [QBO58420.1]
PL17
  NBC122_01621 [QBO58436.1]
CE11
  NBC122_00473 (LpxC) [QBO57322.1]
CE14
  NBC122_00680 (Bshb1) [QBO57515.1]
CBM20+CBM20+GH77
  NBC122_01452 (MalQ) [QBO58273.1]
CBM48+GH13
  NBC122_01901 (GlgB) [QBO58709.1]
CBM50+CBM50+CBM50+CBM50
  NBC122_00623 [QBO57459.1]
CBM98+CBM48+GH13
  NBC122_01744 (TreZ) [QBO58559.1]